Organism: Homo sapiens

Predicted complexes listed under this subunit:
1. PRKAR1A, PRKACB, AKAP5, PRKAR1B, [this subunit], AKAP11 [hu.MAP2]
2. A2ML1, NPPA, PRKACG, PDE4DIP, PM20D1, [this subunit], L2HGDH, TMEM63C [hu.MAP2]

Subunit: AKAP9